Organism: Paenilisteria rustica. Proteins placed by automatic annotation (unreviewed entries).

Member: galactokinase (EC 2.7.1.6). Genes: galK (HPK16_13130, A0A7W1YH19)
  alpha-D-galactose + ATP = alpha-D-galactose 1-phosphate + ADP + H(+) [RHEA:13553]
Member: UDP-glucose--hexose-1-phosphate uridylyltransferase (EC 2.7.7.12). Genes: galT (HPK16_13120, A0A7W1YGY7)
  alpha-D-galactose 1-phosphate + UDP-alpha-D-glucose = alpha-D-glucose 1-phosphate + UDP-alpha-D-galactose [RHEA:13989]
Member: UDP-glucose 4-epimerase (EC 5.1.3.2). Genes: galE (HPK16_13125, A0A7W1YH28)
  UDP-alpha-D-glucose = UDP-alpha-D-galactose [RHEA:22168]

Pathway: galactose metabolism (carbohydrate metabolism) in Paenilisteria rustica.
